Organism: Lysinibacillus composti. Proteins placed by automatic annotation (unreviewed entries).

Sub-pathway: CDP-diacylglycerol from sn-glycerol 3-phosphate
Step 3 of 3: phosphatidate cytidylyltransferase (EC 2.7.7.41). Genes: EBB45_08100 (A0A3N9UQX5)
  a 1,2-diacyl-sn-glycero-3-phosphate + CTP + H(+) = a CDP-1,2-diacyl-sn-glycerol + diphosphate [RHEA:16229]

Pathway: CDP-diacylglycerol biosynthesis (phospholipid metabolism) in Lysinibacillus composti.
